# RNA biosynthesis > RNA polymerase II-dependent transcription > RNA polymerase-II assembly and nuclear import > nuclear import factor (GPN1/QQT2)

Organism: Beta vulgaris
Source: MapMan bin assignment (PLAZA 5.0)

Genes assigned to this bin (1):
- EL10Ac7g16373

Identifier: 15.3.1.3
Parent bin: RNA biosynthesis > RNA polymerase II-dependent transcription > RNA polymerase-II assembly and nuclear import
